Organism: Punica granatum
Source: MapMan bin assignment (PLAZA 5.0)

Genes assigned to this bin (2):
- PGR004G1439
- PGR031G2837

MapMan bin: Cell wall organisation > pectin > homogalacturonan > biosynthesis > GAUT1:GAUT7 galacturonosyltransferase heterodimer > component GAUT7
Identifier: 21.3.1.1.1.2
Parent bin: Cell wall organisation > pectin > homogalacturonan > biosynthesis > GAUT1:GAUT7 galacturonosyltransferase heterodimer
